EMBL GEMs Methylogaea oryzae JCM 16910: Reactions with no subsystem
Organism: Methylogaea oryzae JCM 16910
8 reactions and 3 genes.

1. Alcohol dehydrogenase (butanol) NADP depnedent (ALCD4y), EC 1.1.1, 1.1.1.-, 1.1.1.1
   NADP+ + Butanol => Butanal + H+ + NADPH  (cytosol)
   Genes: WP_054772492.1

2. CYSS2, EC 2.5.1.47
   O-Acetyl-L-serine + Thiosulfate => Acetate + S-Sulfo-L-cysteine  (cytosol)
   Genes: WP_054773323.1

3. SCYSSL (SCYSSL_1)
   2 Reduced glutathione + S-Sulfo-L-cysteine <=> L-Cysteine + Oxidized glutathione + H+ + Sulfite  (cytosol)

4. Biomass reaction (Growth)
   0.000215957 10-Formyltetrahydrofolate + 0.497466 L-Alanine + 0.000215957 S-Adenosyl-L-methionine + 0.286451 L-Arginine + 0.233442 L-Asparagine + 0.233442 L-Aspartate + 52.4155 ATP + 0.00504062 Calcium + 0.00504062 Chloride + 0.000557809 CoA + 9.68419e-05 Co2+ + 0.129292 CTP + 0.000686609 Cu2+ + 0.0886878 L-Cysteine + 0.0253397 DATP + 0.0261638 DCTP + 0.0261638 DGTP + 0.0253397 DTTP + 0.000215957 FAD + 0.00650293 Fe2+ + 0.00756142 Fe3+ + 0.254849 L-Glutamine + 0.254849 L-Glutamate + 0.59329 Glycine + 0.208303 GTP + 47.0666 H2O + 0.0917461 L-Histidine + 0.281354 L-Isoleucine + 0.189029 Potassium + 0.436303 L-Leucine + 0.332324 L-Lysine + 0.148832 L-Methionine + 0.00840103 Magnesium + 0.000215957 5,10-Methylenetetrahydrofolate + 0.000669178 Mn2+ + 9.68419e-05 Menaquinol 8 + 0.00177318 NAD+ + 0.000432883 NADP+ + 0.179414 L-Phenylalanine + 0.214074 L-Proline + 0.000215957 Pyridoxal 5'-phosphate + 0.000215957 Riboflavin + 0.208977 L-Serine + 0.004201 Sulfate + 0.000215957 5,6,7,8-Tetrahydrofolate + 0.000215957 Thiamine diphosphate + 0.245675 L-Threonine + 0.0550478 L-Tryptophan + 0.133541 L-Tyrosine + 0.0968419 Undecaprenyl-diphospho-N-acetylmuramoyl-(N-acetylglucosamine)-L-ala-D-glu-meso-2,6-diaminopimeloyl-D-ala-D-ala + 0.139553 UTP + 0.409798 L-Valine + 0.000330231 Zinc => 52.2462 ADP + 52.2462 H+ + 52.242 Phosphate + 0.749462 Diphosphate  (cytosol)

5. Glutaredoxin reductase (GRXR), EC 1.8.4.2
   Glutaredoxin (oxidized) + 2 Reduced glutathione => Glutaredoxin (reduced) + Oxidized glutathione  (cytosol)
   Genes: WP_054774076.1

6. KDOCT, EC 2.7.7.38
   CTP + 3-Deoxy-D-manno-2-octulosonate => CMP-3-deoxy-D-manno-octulosonate + Diphosphate  (cytosol)

7. Nicotinate phosphoribosyltransferase (NCTPPRT)
   Nicotinate D-ribonucleotide + Diphosphate <=> H+ + Nicotinate + 5-Phospho-alpha-D-ribose 1-diphosphate  (cytosol)

8. Phosphoglycerate kinase (PGK_1)
   3-Phospho-D-glyceroyl phosphate + ADP <=> 3-Phospho-D-glycerate + ATP  (cytosol)